Organism: Penicillium decumbens. Proteins placed by automatic annotation (unreviewed entries).

Member: molybdopterin molybdotransferase (EC 2.10.1.1); molybdopterin adenylyltransferase (EC 2.7.7.75). Genes: PENDEC_c004G05598 (A0A1V6PHQ5)
  adenylyl-molybdopterin + molybdate = Mo-molybdopterin + AMP + H(+) [RHEA:35047]
  molybdopterin + ATP + H(+) = adenylyl-molybdopterin + diphosphate [RHEA:31331]
Member: molybdopterin-synthase adenylyltransferase (EC 2.7.7.80); molybdopterin synthase sulfurtransferase (EC 2.8.1.11). Genes: uba4 (PENDEC_c028G01775, A0A1V6NZ40)
  [molybdopterin-synthase sulfur-carrier protein]-C-terminal Gly-Gly + ATP + H(+) = [molybdopterin-synthase sulfur-carrier protein]-C-terminal Gly-Gly-AMP + diphosphate [RHEA:43616]
  [molybdopterin-synthase sulfur-carrier protein]-C-terminal Gly-Gly-AMP + S-sulfanyl-L-cysteinyl-[cysteine desulfurase] + AH2 = [molybdopterin-synthase sulfur-carrier protein]-C-terminal-Gly-aminoethanethioate + L-cysteinyl-[cysteine desulfurase] + A + AMP + 2 H(+) [RHEA:48612]

Pathway: molybdopterin biosynthesis (cofactor biosynthesis) in Penicillium decumbens.
